Reactions with no subsystem in Ruminococcus lactaris ATCC 29176
Subsystem of AGORA2 Ruminococcus lactaris ATCC 29176, a genome-scale metabolic model of Ruminococcus lactaris ATCC 29176, version 2.01. It holds 3 reactions and 10 genes.

reaction | equation | compartment | EC | gene rule | PMID
ATPS4: ATP synthase (four protons for one ATP) | ADP [cytosol] + 4 H+ [extracellular space] + phosphate [cytosol] => ATP [cytosol] + H2O [cytosol] + 3 H+ [cytosol] | several | 3.6.3.14 | 471875.6.peg.1530 and 471875.6.peg.1531 and 471875.6.peg.1532 and 471875.6.peg.1533 and 471875.6.peg.1534 and 471875.6.peg.1535 and 471875.6.peg.1536 and 471875.6.peg.1537 | -
CYFO: Aerobic reductase, extracellular (Riboflavin) | O2 + 2 Reduced riboflavin => 2 H2O + 2 Riboflavin | extracellular space | - | 471875.6.2130_22.peg or 471875.6.2131_21.peg | -
biomass525 | 0.0078094 acyl carrier protein + 0.092476 Peptidoglycan polymer (n subunits) + 0.50006 L-alanine + 0.0078094 S-Adenosyl-L-methionine + 0.28827 L-arginine + 0.23468 L-asparagine + 0.23468 L-aspartate + 40.1701 ATP + 0.0078094 calcium(2+) + 0.0078094 Chloride + 0.0078094 CoA + 0.0078094 Co2+ + 0.12988 CTP + 0.0078094 Cu2+ + 0.08898 L-cysteine + 0.011747 dATP + 0.011747 dCTP + 0.011747 dGTP + DNA replication + 0.011747 dTTP + 0.0078094 FAD + 0.0078094 Fe2+ + 0.0078094 Fe3+ + 0.25601 L-glutamine + 0.25601 L-glutamate + 0.5958 Glycine + 0.001806 glycerol teichoic acid (n=45), linked, unsubstituted + 0.001806 glycerol teichoic acid (n=45), linked, D-ala substituted + 0.001806 glycerol teichoic acid (n=45), linked, glucose substituted + 0.2091 GTP + 34.7965 H2O + 0.092623 L-histidine + 0.28255 L-isoleucine + 0.0078094 potassium + 0.43866 L-leucine + 0.33355 L-lysine + 0.14934 L-methionine + 0.0078094 magnesium + 0.0078094 Mn2+ + 0.0078094 NAD+ + 0.0078094 NADP+ + 0.18056 L-phenylalanine + 0.21543 L-proline + Protein biosynthesis + 0.0078094 Pyridoxal 5-phosphate + 0.0078094 Riboflavin + RNA transcription + 0.2097 L-serine + 0.0078094 sulfate + 0.001885 minor teichoic acid (acetylgalactosamine glucose phosphate, n=30) + 0.24665 L-threonine + 0.055157 L-tryptophan + 0.13425 L-tyrosine + 0.092476 Undecaprenyl diphosphate + 0.14027 UTP + 0.4116 L-valine + 0.0078094 Zinc => 0.092476 Peptidoglycan polymer (n-1 subunits) + 40 ADP + 0.0078094 apoprotein + Produced biomass + 40 H+ + 39.9922 phosphate + 0.6024 Diphosphate | cytosol | - | - | -